# Teichoic acid biosynthesis - Verrucomicrobia bacterium S94
KEGG pathway vbs00552
Organism: Verrucomicrobia bacterium S94 (Prokaryotes > Bacteria > Verrucomicrobiota > unclassified Verrucomicrobia)
Projected from a reference pathway through KEGG orthologs, so not all of it need apply to this organism.
Class: Metabolism > Glycan biosynthesis and metabolism

[Reactions]
* di-trans,poly-cis-Undecaprenyl diphosphate => di-trans,poly-cis-Undecaprenyl phosphate. di-trans,poly-cis-Undecaprenyl diphosphate + H2O <=> di-trans,poly-cis-Undecaprenyl phosphate + Orthophosphate (R05627, EC 3.6.1.27). Catalysed by undecaprenyl-diphosphatase: EGM51_01970.
* UDP-N-acetyl-D-glucosamine + di-trans,poly-cis-Undecaprenyl phosphate => N-Acetyl-alpha-D-glucosaminyl-diphospho-ditrans,octacis-undecaprenol. UDP-N-acetyl-D-glucosamine + di-trans,poly-cis-Undecaprenyl phosphate <=> N-Acetyl-alpha-D-glucosaminyl-diphospho-ditrans,octacis-undecaprenol + UMP (R12859, EC 2.7.8.33). Catalysed by UDP-GlcNAc:undecaprenyl-phosphate/decaprenyl-phosphate GlcNAc-1-phosphate transferase: EGM51_15985.
* N-Acetyl-alpha-D-glucosaminyl-diphospho-ditrans,octacis-undecaprenol + UDP-N-acetyl-D-mannosamine => N-Acetyl-beta-D-mannosaminyl-(1->4)-N-acetyl-alpha-D-glucosaminyl-diphospho-ditrans,octacis-undecaprenol. UDP-N-acetyl-D-mannosamine + N-Acetyl-alpha-D-glucosaminyl-diphospho-ditrans,octacis-undecaprenol <=> N-Acetyl-beta-D-mannosaminyl-(1->4)-N-acetyl-alpha-D-glucosaminyl-diphospho-ditrans,octacis-undecaprenol + UDP (R06129, EC 2.4.1.187). Catalysed by N-acetylglucosaminyldiphosphoundecaprenol N-acetyl-beta-D-mannosaminyltransferase: EGM51_07945, EGM51_07960, EGM51_16250.
* UDP-D-glucose + 1,2-Diacyl-sn-glycerol => beta-Glc-DAG. UDP-D-glucose + 1,2-Diacyl-sn-glycerol <=> UDP + beta-Glc-DAG (R12898, EC 2.4.1.315). Catalysed by processive 1,2-diacylglycerol beta-glucosyltransferase: EGM51_14200.
* UDP-D-glucose + beta-Glc-DAG => Glc2-DAG. UDP-D-glucose + beta-Glc-DAG <=> UDP + Glc2-DAG (R12899, EC 2.4.1.315). Catalysed by processive 1,2-diacylglycerol beta-glucosyltransferase: EGM51_14200.
